Pathway: Secondary bile acid biosynthesis - Acinetobacter tibetensis
KEGG pathway atz00121
Organism: Acinetobacter tibetensis (Prokaryotes > Bacteria > other Gammaproteobacteria > Acinetobacter)
The steps and any description are KEGG's general ones. This genome's genes are matched to them by orthology.
Class: Metabolism > Lipid metabolism

Genes:
  M5E07_09265: glucose 1-dehydrogenase [K00076; EC 1.1.1.159]
